Lipoprotein biosynthesis (diacylglyceryl transfer) in Mycobacterium decipiens

Class: Protein modification. Proteins placed by automatic annotation (unreviewed entries).

Member: phosphatidylglycerol--prolipoprotein diacylglyceryl transferase (EC 2.5.1.145). Genes: lgt (B8W66_09405, A0A1X2LVY8)
  L-cysteinyl-[prolipoprotein] + a 1,2-diacyl-sn-glycero-3-phospho-(1'-sn-glycerol) = an S-1,2-diacyl-sn-glyceryl-L-cysteinyl-[prolipoprotein] + sn-glycerol 1-phosphate + H(+) [RHEA:56712]
